AMP biosynthesis via de novo pathway in Glacieibacterium arshaanense

Class: Purine metabolism. Proteins placed by automatic annotation (unreviewed entries).

Sub-pathway: AMP from IMP
Step 1 of 2: adenylosuccinate synthase (EC 6.3.4.4). Genes: purA (EUV02_11770, A0A4Y9EP30)
  IMP + L-aspartate + GTP = N(6)-(1,2-dicarboxyethyl)-AMP + GDP + phosphate + 2 H(+) [RHEA:15753]
Step 2 of 2: adenylosuccinate lyase (EC 4.3.2.2). Genes: EUV02_08320 (A0A4Y9EPB4)
  N(6)-(1,2-dicarboxyethyl)-AMP = fumarate + AMP [RHEA:16853]
  (2S)-2-[5-amino-1-(5-phospho-beta-D-ribosyl)imidazole-4-carboxamido]succinate = 5-amino-1-(5-phospho-beta-D-ribosyl)imidazole-4-carboxamide + fumarate [RHEA:23920]
